Organism: Pan troglodytes

Ligands in cell-cell communication lists:
EDIL3: listed by ConnectomeDB2025; inferred from the human pair; PMID 19008446
F11R: listed by ConnectomeDB2025; inferred from the human pair; PMID 11812992, 15528364
ICAM1 (Intercellular adhesion molecule 1): listed by ConnectomeDB2025; inferred from the human pair; PMID 11353828, 15728350
ICAM2 (Intercellular adhesion molecule 2): listed by ConnectomeDB2025; inferred from the human pair; PMID 11353828, 15023143, 15728350
ICAM3 (Intercellular adhesion molecule 3): listed by ConnectomeDB2025; inferred from the human pair; PMID 11353828, 15728350, 7822326, 7905020
ICAM4 (Intercellular adhesion molecule 4): listed by ConnectomeDB2025; inferred from the human pair; PMID 15355350
ICAM5: listed by ConnectomeDB2025; inferred from the human pair; PMID 10741396, 8995416
ISG15: listed by ConnectomeDB2025; inferred from the human pair; PMID 29100055

Receptor: ITGAL